# Homologous recombination - Actinomyces weissii
KEGG pathway awe03440
Organism: Actinomyces weissii (Prokaryotes > Bacteria > Actinomycetota > Actinomyces)
Genes are placed on KEGG's reference pathway by orthology. The organism may not use every step.
Class: Genetic Information Processing > Replication and repair

[Genes]
* JG540_00220: single-stranded DNA-binding protein [K03111]
* recF (JG540_00015): DNA replication/repair protein RecF [K03629]
* recO (JG540_06120): DNA repair protein RecO [K03584]
* recR (JG540_09515): recombination protein RecR [K06187]
* recA (JG540_03930): recombinase RecA [K03553]
* polA (JG540_05575): DNA polymerase I [K02335; EC 2.7.7.7]
* ruvA (JG540_04885): Holliday junction branch migration protein RuvA [K03550]
* ruvB (JG540_04890): Holliday junction branch migration DNA helicase RuvB [K03551; EC 5.6.2.4]
* ruvC (JG540_04880): crossover junction endodeoxyribonuclease RuvC [K01159; EC 3.1.21.10]
* JG540_06625: ATP-dependent DNA helicase RecG [K03655; EC 5.6.2.4]
* dnaE (JG540_04165): DNA polymerase III subunit alpha [K02337; EC 2.7.7.7]
* dnaN (JG540_00010): DNA polymerase III subunit beta [K02338; EC 2.7.7.7]
* holA (JG540_06270): DNA polymerase III subunit delta [K02340; EC 2.7.7.7]
* JG540_09245: DNA polymerase III subunit delta' [K02341; EC 2.7.7.7]
* JG540_01300: 3'-5' exonuclease [K02342; EC 2.7.7.7]
* JG540_02700: DNA polymerase III subunit epsilon [K02342; EC 2.7.7.7]
* JG540_05940: DEDD exonuclease domain-containing protein [K02342; EC 2.7.7.7]
* JG540_05125: primosomal protein N' [K04066; EC 5.6.2.4]
